Pathway: Arginine biosynthesis - Terrisporobacter vanillatitrophus
KEGG pathway tvt00220
Organism: Terrisporobacter vanillatitrophus (Prokaryotes > Bacteria > Clostridia > Terrisporobacter)
Derived from the reference map by orthology, which does not show that the pathway is active here.
Only part of this genome's gene assignments is listed here.
Class: Metabolism > Amino acid metabolism

Arginine biosynthesis, ornithine => arginine (module M00844, complete in this genome):
(1) Carbamoyl phosphate + L-Ornithine => L-Citrulline. Carbamoyl phosphate + L-Ornithine <=> Orthophosphate + L-Citrulline (R01398, EC 2.1.3.3). Catalysed by ornithine carbamoyltransferase: argF (TVTCOM_20250).
(2) L-Citrulline + L-Aspartate => N-(L-Arginino)succinate. ATP + L-Citrulline + L-Aspartate <=> AMP + Diphosphate + N-(L-Arginino)succinate (R01954, EC 6.3.4.5). Catalysed by argininosuccinate synthase: argG (TVTCOM_21250).
(3) N-(L-Arginino)succinate => L-Arginine + Fumarate. N-(L-Arginino)succinate <=> Fumarate + L-Arginine (R01086, EC 4.3.2.1). Catalysed by argininosuccinate lyase: argH (TVTCOM_31940).

Further reactions:
L-Glutamine => Carbamoyl phosphate. 2 ATP + L-Glutamine + HCO3- + H2O <=> 2 ADP + Orthophosphate + L-Glutamate + Carbamoyl phosphate (R00575, EC 6.3.5.5). Catalysed by carbamoyl-phosphate synthase large subunit: carB (TVTCOM_38630); carbamoyl-phosphate synthase small subunit: carA (TVTCOM_38640).
L-Arginine => L-Ornithine + Urea. L-Arginine + H2O <=> L-Ornithine + Urea (R00551, EC 3.5.3.1). Catalysed by arginase: arg (TVTCOM_23670).
L-Glutamate <=> Ammonia. L-Glutamate + NADP+ + H2O <=> 2-Oxoglutarate + Ammonia + NADPH + H+ (R00248, EC 1.4.1.4). Catalysed by glutamate dehydrogenase (NADP+): gdh_2 (TVTCOM_37570).
L-Glutamine => Ammonia. L-Glutamine + H2O <=> L-Glutamate + Ammonia (R00256, EC 3.5.1.2, 6.3.5.5). Catalysed by glutaminase: glsA2 (TVTCOM_36530); carbamoyl-phosphate synthase large subunit: carB; carbamoyl-phosphate synthase small subunit: carA.
2-Oxoglutarate => L-Glutamate. L-Aspartate + 2-Oxoglutarate <=> Oxaloacetate + L-Glutamate (R00355, EC 2.6.1.1). Catalysed by aspartate aminotransferase: dapX_1 (TVTCOM_22970).

Modules complete in this genome:
Arginine biosynthesis, ornithine => arginine (M00844)
